A KEGG organism pathway
Organism: Geobacillus thermocatenulatus (Prokaryotes > Bacteria > Bacilli > Geobacillus)
Genes are placed on KEGG's reference pathway by orthology. The organism may not use every step.

Reaction sequence 1
Step 1: L-Methionine => S-Adenosyl-L-methionine. Orthophosphate + Diphosphate + S-Adenosyl-L-methionine <=> ATP + L-Methionine + H2O (R00177, EC 2.5.1.6). Catalysed by S-adenosylmethionine synthetase: GT3921_05180.
Step 2: S-Adenosyl-L-methionine => S-Adenosylmethioninamine. S-Adenosyl-L-methionine + H+ <=> S-Adenosylmethioninamine + CO2 (R00178, EC 4.1.1.50). Catalysed by S-adenosylmethionine decarboxylase: GT3921_05800.
Step 3: S-Adenosylmethioninamine => 5'-Methylthioadenosine. S-Adenosylmethioninamine + Putrescine <=> 5'-Methylthioadenosine + Spermidine (R01920, EC 2.5.1.16). Catalysed by spermidine synthase: GT3921_01945, GT3921_10855.
Step 4: 5'-Methylthioadenosine => 5-Methylthio-D-ribose. 5'-Methylthioadenosine + H2O <=> Adenine + 5-Methylthio-D-ribose (R01401, EC 3.2.2.9). Catalysed by adenosylhomocysteine nucleosidase: GT3921_06735.
Step 5: 5-Methylthio-D-ribose => S-Methyl-5-thio-D-ribose 1-phosphate. ATP + 5-Methylthio-D-ribose <=> ADP + S-Methyl-5-thio-D-ribose 1-phosphate (R04143, EC 2.7.1.100). Catalysed by 5-methylthioribose kinase: GT3921_14710.
Alternative to steps 4-5: 5'-Methylthioadenosine => S-Methyl-5-thio-D-ribose 1-phosphate. 5'-Methylthioadenosine + Orthophosphate <=> Adenine + S-Methyl-5-thio-D-ribose 1-phosphate (R01402, EC 2.4.2.28). Catalysed by purine-nucleoside/S-methyl-5'-thioadenosine phosphorylase / adenosine deaminase: GT3921_13840.
Step 6: S-Methyl-5-thio-D-ribose 1-phosphate <=> S-Methyl-5-thio-D-ribulose 1-phosphate (R04420, EC 5.3.1.23). Catalysed by methylthioribose-1-phosphate isomerase: mtnA (GT3921_14715).
Step 7: S-Methyl-5-thio-D-ribulose 1-phosphate => 2,3-Diketo-5-methylthiopentyl-1-phosphate. S-Methyl-5-thio-D-ribulose 1-phosphate <=> 2,3-Diketo-5-methylthiopentyl-1-phosphate + H2O (R07392, EC 4.2.1.109). Catalysed by methylthioribulose-1-phosphate dehydratase: GT3921_14685.
Step 8: 2,3-Diketo-5-methylthiopentyl-1-phosphate <=> 2-Hydroxy-3-keto-5-methylthiopentenyl-1-phosphate (R07393, EC 5.3.2.5). Catalysed by 2,3-diketo-5-methylthiopentyl-1-phosphate enolase: GT3921_14695.
Step 9: 2-Hydroxy-3-keto-5-methylthiopentenyl-1-phosphate => 1,2-Dihydroxy-5-(methylthio)pent-1-en-3-one. 2-Hydroxy-3-keto-5-methylthiopentenyl-1-phosphate + H2O <=> 1,2-Dihydroxy-5-(methylthio)pent-1-en-3-one + Orthophosphate (R07394, EC 3.1.3.87). Catalysed by 2-hydroxy-3-keto-5-methylthiopentenyl-1-phosphate phosphatase: GT3921_14690.
Step 10: 1,2-Dihydroxy-5-(methylthio)pent-1-en-3-one => 4-Methylthio-2-oxobutanoic acid. 1,2-Dihydroxy-5-(methylthio)pent-1-en-3-one + Oxygen <=> 4-Methylthio-2-oxobutanoic acid + Formate (R07364, EC 1.13.11.54). Catalysed by 1,2-dihydroxy-3-keto-5-methylthiopentene dioxygenase: GT3921_14680.
Step 11: 4-Methylthio-2-oxobutanoic acid <=> L-Methionine. L-Glutamine + 4-Methylthio-2-oxobutanoic acid <=> 2-Oxoglutaramate + L-Methionine (R12507, EC 2.6.1.117). Catalysed by L-glutamine---4-(methylsulfanyl)-2-oxobutanoate aminotransferase: GT3921_14700.

Reaction sequence 2 (genes listed for only part of it)
Step 1: L-Aspartate => 4-Phospho-L-aspartate. ATP + L-Aspartate <=> ADP + 4-Phospho-L-aspartate (R00480, EC 2.7.2.4). Catalysed by aspartate kinase: GT3921_02965, GT3921_13140.
Step 2: 4-Phospho-L-aspartate => L-Aspartate 4-semialdehyde. L-Aspartate 4-semialdehyde + Orthophosphate + NADP+ <=> 4-Phospho-L-aspartate + NADPH + H+ (R02291, EC 1.2.1.11). Catalysed by aspartate-semialdehyde dehydrogenase: GT3921_13145.
Step 3: L-Aspartate 4-semialdehyde <=> L-Homoserine. L-Homoserine + NAD+ <=> L-Aspartate 4-semialdehyde + NADH + H+ (R01773, EC 1.1.1.3). Catalysed by homoserine dehydrogenase: GT3921_04300. Alternatively: L-Homoserine + NADP+ <=> L-Aspartate 4-semialdehyde + NADPH + H+ (R01775, EC 1.1.1.3). Catalysed by homoserine dehydrogenase: GT3921_04300.
Step 4: L-Homoserine <=> O-Succinyl-L-homoserine. Succinyl-CoA + L-Homoserine <=> CoA + O-Succinyl-L-homoserine (R01777, EC 2.3.1.46). Catalysed by homoserine O-succinyltransferase/O-acetyltransferase: GT3921_10550.
Step 5: O-Succinyl-L-homoserine => L-Cystathionine. O-Succinyl-L-homoserine + L-Cysteine <=> L-Cystathionine + Succinate (R03260, EC 2.5.1.48). Catalysed by cystathionine gamma-synthase: GT3921_15100.
Step 6: From the product of step 3: L-Homoserine => O-Phospho-L-homoserine. ATP + L-Homoserine <=> ADP + O-Phospho-L-homoserine (R01771, EC 2.7.1.39). Catalysed by homoserine kinase: GT3921_04310.
Step 7: O-Phospho-L-homoserine => L-Cystathionine. Reaction R13363. No gene is listed for this step.
Step 8: L-Cystathionine => L-Homocysteine. L-Cystathionine + H2O <=> L-Homocysteine + Ammonia + Pyruvate (R01286, EC 4.4.1.13). Catalysed by cysteine-S-conjugate beta-lyase: GT3921_15095; cysteine-S-conjugate beta-lyase: GT3921_04440.
Step 9: L-Homocysteine => L-Methionine. 5-Methyltetrahydrofolate + L-Homocysteine <=> Tetrahydrofolate + L-Methionine (R00946, EC 2.1.1.13). Catalysed by 5-methyltetrahydrofolate--homocysteine methyltransferase: GT3921_15920; methionine synthase / methylenetetrahydrofolate reductase (NADH): GT3921_15915. Alternatively: 5-Methyltetrahydropteroyltri-L-glutamate + L-Homocysteine <=> Tetrahydropteroyltri-L-glutamate + L-Methionine (R04405, EC 2.1.1.14). Catalysed by 5-methyltetrahydropteroyltriglutamate--homocysteine methyltransferase: GT3921_02805.

Reaction sequence 3
Step 1: L-Methionine => S-Adenosyl-L-methionine. Reaction R00177 (GT3921_05180), as in step 1 of reaction sequence 1.
Step 2: S-Adenosyl-L-methionine <=> S-Adenosyl-L-homocysteine (R10404, EC 2.1.1.-). Catalysed by putative AdoMet-dependent methyltransferase: GT3921_06730.
Step 3: S-Adenosyl-L-homocysteine => S-Ribosyl-L-homocysteine. S-Adenosyl-L-homocysteine + H2O <=> S-Ribosyl-L-homocysteine + Adenine (R00194, EC 3.2.2.9). Catalysed by adenosylhomocysteine nucleosidase: GT3921_06735.
Step 4: S-Ribosyl-L-homocysteine => L-Homocysteine. S-Ribosyl-L-homocysteine <=> (S)-4,5-Dihydroxypentane-2,3-dione + L-Homocysteine (R01291, EC 4.4.1.21). Catalysed by S-ribosylhomocysteine lyase: GT3921_05110.
Step 5: L-Homocysteine => L-Cystathionine. O-Acetyl-L-serine + L-Homocysteine <=> L-Cystathionine + Acetate (R10305, EC 2.5.1.134). Catalysed by cystathionine beta-synthase (O-acetyl-L-serine): GT3921_06740.
Step 6: L-Cystathionine <=> L-Cysteine. L-Cystathionine + H2O <=> L-Cysteine + Ammonia + 2-Oxobutanoate (R01001, EC 4.4.1.1). Catalysed by cystathionine gamma-lyase / homocysteine desulfhydrase: GT3921_06745.

Reaction sequence 4
Step 1: L-Serine <=> O-Acetyl-L-serine. L-Serine + Acetyl-CoA <=> O-Acetyl-L-serine + CoA (R00586, EC 2.3.1.30). Catalysed by serine O-acetyltransferase: GT3921_00910.
Step 2: O-Acetyl-L-serine + Hydrogen sulfide => L-Cysteine. O-Acetyl-L-serine + Hydrogen sulfide <=> L-Cysteine + Acetate (R00897, EC 2.5.1.47). Catalysed by cysteine synthase: GT3921_01065, GT3921_11785.

Further reactions
Methanethiol => L-Methionine. O-Acetyl-L-homoserine + Methanethiol <=> L-Methionine + Acetate (R00651, EC 2.5.1.49). Catalysed by O-acetylhomoserine (thiol)-lyase: GT3921_18010.
4-Methylthio-2-oxobutanoic acid => L-Methionine. L-Methionine + H2O + Oxygen <=> 4-Methylthio-2-oxobutanoic acid + Ammonia + Hydrogen peroxide (R00648, EC 1.4.3.2). Catalysed by L-amino-acid oxidase: GT3921_18045.
1,2-Dihydroxy-5-(methylthio)pent-1-en-3-one => 3-(Methylthio)propanoate. 1,2-Dihydroxy-5-(methylthio)pent-1-en-3-one + Oxygen <=> 3-(Methylthio)propanoate + Formate + CO (R07363, EC 1.13.11.53). Catalysed by 1,2-dihydroxy-3-keto-5-methylthiopentene dioxygenase: GT3921_14680.
L-Homoserine => O-Acetyl-L-homoserine. Acetyl-CoA + L-Homoserine <=> CoA + O-Acetyl-L-homoserine (R01776, EC 2.3.1.31). Catalysed by homoserine O-succinyltransferase/O-acetyltransferase: GT3921_10550.
O-Acetyl-L-homoserine => L-Homocysteine. O-Acetyl-L-homoserine + Hydrogen sulfide <=> L-Homocysteine + Acetate (R01287, EC 2.5.1.49). Catalysed by O-acetylhomoserine (thiol)-lyase: GT3921_18010.
O-Acetyl-L-homoserine => L-Homocysteine. O-Acetyl-L-homoserine + Thiosulfate + Thioredoxin + H+ <=> L-Homocysteine + Sulfite + Thioredoxin disulfide + Acetate (R02026). Catalysed by cystathionine gamma-synthase: GT3921_15100; O-acetylhomoserine (thiol)-lyase: GT3921_18010.
O-Acetyl-L-homoserine => L-Cystathionine. O-Acetyl-L-homoserine + L-Cysteine <=> L-Cystathionine + Acetate (R03217, EC 2.5.1.48). Catalysed by cystathionine gamma-synthase: GT3921_15100.
O-Succinyl-L-homoserine => 2-Oxobutanoate. O-Succinyl-L-homoserine + H2O <=> 2-Oxobutanoate + Succinate + Ammonia (R00999, EC 2.5.1.48). Catalysed by cystathionine gamma-synthase: GT3921_15100.
2-Oxobutanoate <=> (S)-2-Aminobutanoate. (S)-2-Aminobutanoate + 2-Oxoglutarate <=> 2-Oxobutanoate + L-Glutamate (R10991, EC 2.6.1.42). Catalysed by branched-chain amino acid aminotransferase: GT3921_06130.
O-Succinyl-L-homoserine => L-Homocysteine. O-Succinyl-L-homoserine + Hydrogen sulfide <=> L-Homocysteine + Succinate (R01288, EC 2.5.1.48). Catalysed by cystathionine gamma-synthase: GT3921_15100.
L-Cysteine <=> Pyruvate. L-Cysteine + H2O <=> Hydrogen sulfide + Pyruvate + Ammonia (R00782, EC 4.4.1.1, 4.4.1.13). Catalysed by cysteine-S-conjugate beta-lyase: GT3921_15095; cysteine-S-conjugate beta-lyase: GT3921_04440; cystathionine gamma-lyase / homocysteine desulfhydrase: GT3921_06745.
3-Sulfino-L-alanine => 3-Sulfinylpyruvate. 3-Sulfino-L-alanine + 2-Oxoglutarate <=> 3-Sulfinylpyruvate + L-Glutamate (R02619, EC 2.6.1.1). Catalysed by aspartate aminotransferase: GT3921_08645.
Mercaptopyruvate => 3-Mercaptolactate. 3-Mercaptolactate + NAD+ <=> Mercaptopyruvate + NADH + H+ (R03104, EC 1.1.1.27). Catalysed by L-lactate dehydrogenase: GT3921_16840.
Mercaptopyruvate => Pyruvate. Mercaptopyruvate + Thioredoxin <=> Hydrogen sulfide + Pyruvate + Thioredoxin disulfide (R03105, EC 2.8.1.2). Catalysed by thiosulfate/3-mercaptopyruvate sulfurtransferase: GT3921_11605.
L-Cysteine <=> Mercaptopyruvate. L-Cysteine + 2-Oxoglutarate <=> Mercaptopyruvate + Glutamate (R00896, EC 2.6.1.1). Catalysed by aspartate aminotransferase: GT3921_08645.
L-Cysteate <=> 3-Sulfopyruvate. L-Cysteate + 2-Oxoglutarate <=> 3-Sulfopyruvate + L-Glutamate (R02433, EC 2.6.1.1). Catalysed by aspartate aminotransferase: GT3921_08645.
L-Cystine => Thiocysteine. L-Cystine + H2O <=> Pyruvate + Ammonia + Thiocysteine (R02408, EC 4.4.1.1, 4.4.1.13). Catalysed by cysteine-S-conjugate beta-lyase: GT3921_15095; cysteine-S-conjugate beta-lyase: GT3921_04440; cystathionine gamma-lyase / homocysteine desulfhydrase: GT3921_06745.
L-Serine => Dehydroalanine. L-Serine <=> Dehydroalanine + H2O (R00590, EC 4.3.1.17). Catalysed by L-serine dehydratase: GT3921_13595, GT3921_13600.
O-Phospho-L-serine <=> 3-Phosphonooxypyruvate. O-Phospho-L-serine + 2-Oxoglutarate <=> 3-Phosphonooxypyruvate + L-Glutamate (R04173, EC 2.6.1.52). Catalysed by phosphoserine aminotransferase: GT3921_16330.
3-Phosphonooxypyruvate <=> 3-Phospho-D-glycerate. 3-Phospho-D-glycerate + NAD+ <=> 3-Phosphonooxypyruvate + NADH + H+ (R01513, EC 1.1.1.95). Catalysed by D-3-phosphoglycerate dehydrogenase / 2-oxoglutarate reductase: GT3921_08265, GT3921_09780.
O-Phospho-L-serine => L-Cysteine. O-Phospho-L-serine + Hydrogen sulfide <=> L-Cysteine + Orthophosphate (R07274, EC 2.5.1.47). Catalysed by cysteine synthase: GT3921_01065, GT3921_11785.
L-Methionine S-oxide => L-Methionine. L-Methionine + Thioredoxin disulfide + H2O <=> L-Methionine S-oxide + Thioredoxin (R02025, EC 1.8.4.14). Catalysed by L-methionine (R)-S-oxide reductase: GT3921_05440.
(2R)-3-Sulfolactate <=> 3-Sulfopyruvate. (2R)-3-Sulfolactate + NAD+ <=> 3-Sulfopyruvate + NADH + H+ (R07136, EC 1.1.1.37). Catalysed by malate dehydrogenase: GT3921_05760.

Compounds on the reference map, across all species
S-Adenosyl-L-methionine; S-Adenosyl-L-homocysteine; Pyruvate; L-Alanine; L-Aspartate; Glutathione; Sulfate; L-Serine; L-Methionine; Sulfite; L-Cysteine; 2-Oxobutanoate; L-Homocysteine; 5'-Methylthioadenosine; 3-Phospho-D-glycerate; L-Homoserine; Hydrogen sulfide; Methanethiol; L-Aspartate 4-semialdehyde; L-Cystine; L-Cysteate; 3-Sulfino-L-alanine; D-Cysteine; Mercaptopyruvate; O-Acetyl-L-serine; O-Phospho-L-serine; O-Acetyl-L-homoserine; O-Phospho-L-homoserine; O-Succinyl-L-homoserine; S-Adenosylmethioninamine; 4-Methylthio-2-oxobutanoic acid; 1-Aminocyclopropane-1-carboxylate; L-Homocystine; Thiocysteine; Dehydroalanine; L-Cystathionine; (S)-2-Aminobutanoate; L-Methionine S-oxide; 4-Phospho-L-aspartate; 5-Methylthio-D-ribose; N-Formylmethionine; 3-Phosphonooxypyruvate; S-Inosyl-L-homocysteine; S-Ribosyl-L-homocysteine; S-Methyl-5-thio-D-ribose 1-phosphate; S-Methyl-5-thio-D-ribulose 1-phosphate; Nicotianamine; Aminoacyl-L-methionine; S-Glutathionyl-L-cysteine; 3-Sulfinylpyruvate; 3-Sulfopyruvate; 3-Mercaptolactate; S-Sulfo-L-cysteine; Ethylene; 3-(Methylthio)propanoate; Sulfur dioxide; 1-Deoxy-D-xylulose 5-phosphate; HSO3-; (S)-3-Sulfolactate; (2R)-3-Sulfolactate; 1,2-Dihydroxy-5-(methylthio)pent-1-en-3-one; 2,3-Diketo-5-methylthiopentyl-1-phosphate; 2-Hydroxy-3-keto-5-methylthiopentenyl-1-phosphate; N-Acyl-L-homoserine lactone; 5'-S-Methyl-5'-thioinosine; gamma-L-Glutamyl-L-2-aminobutyrate; Ophthalmate; S-Methyl-1-thio-D-xylulose 5-phosphate

The pathway described above: Cysteine and methionine metabolism - Geobacillus thermocatenulatus
KEGG pathway gtm00270
Class: Metabolism > Amino acid metabolism

Cysteine and methionine are sulfur-containing amino acids. Cysteine is synthesized from serine through different pathways in different organism groups. In bacteria and plants, cysteine is converted from serine (via acetylserine) by transfer of hydrogen sulfide. In animals, methionine-derived homocysteine is used as sulfur source and its condensation product with serine (cystathionine) is converted to cysteine. Cysteine is metabolized to pyruvate in multiple routes. Methionine is an essential amino acid, which animals cannot synthesize. In bacteria and plants, methionine is synthesized from aspartate. S-Adenosylmethionine (SAM), synthesized from methionine and ATP, is a methyl group donor in many important transfer reactions including DNA methylation for regulation of gene expression. SAM may also be used to regenerate methionine in the methionine salvage pathway.

Modules complete in this genome
Cysteine biosynthesis, serine => cysteine (M00021)
Methionine salvage pathway (M00034)
Methionine biosynthesis, aspartate => homoserine => methionine (M00017)
Cysteine biosynthesis, methionine => cysteine (M00609)

Related pathways
Glycolysis / Gluconeogenesis; Alanine, aspartate and glutamate metabolism; Glycine, serine and threonine metabolism; Valine, leucine and isoleucine biosynthesis; Taurine and hypotaurine metabolism; Glutathione metabolism; Pyruvate metabolism; Propanoate metabolism; Pantothenate and CoA biosynthesis; Terpenoid backbone biosynthesis; Sulfur metabolism
